Pathway: Taurine and hypotaurine metabolism - Cucurbita maxima (winter squash)
KEGG pathway cmax00430
Organism: Cucurbita maxima (winter squash) (Eukaryotes > Plants > Eudicots > Cucumber family)
The steps and any description are KEGG's general ones. This genome's genes are matched to them by orthology.
Class: Metabolism > Metabolism of other amino acids

## Reactions
  L-Cysteate => Taurine. L-Cysteate <=> Taurine + CO2 (R01682, EC 4.1.1.15). Catalysed by glutamate decarboxylase: 111487631, 111487640, 111487819, 111488884, 111489676, 111492798.
  Taurine => 5-L-Glutamyl-taurine. (5-L-Glutamyl)-peptide + Taurine <=> Peptide + 5-L-Glutamyl-taurine (R01687, EC 2.3.2.2). Catalysed by gamma-glutamyltranspeptidase / glutathione hydrolase / leukotriene-C4 hydrolase: 111493812, 111496901.
  3-Sulfino-L-alanine => Hypotaurine. 3-Sulfino-L-alanine <=> Hypotaurine + CO2 (R02466, EC 4.1.1.15). Catalysed by glutamate decarboxylase: 111487631, 111487640, 111487819, 111488884, 111489676, 111492798.
  Hypotaurine => Taurine. Hypotaurine + NADPH + H+ + Oxygen <=> Taurine + NADP+ + H2O (R12959, EC 1.8.1.-). Catalysed by dimethylaniline monooxygenase (N-oxide forming) / hypotaurine monooxygenase: 111466802, 111469789, 111469790, 111469791, 111484833.

## Compounds on the reference map, across all species
Pyruvate; Acetyl-CoA; L-Glutamate; 2-Oxoglutarate; Acetate; L-Alanine; Acetaldehyde; Sulfite; L-Cysteine; Acetyl phosphate; Taurine; L-Cysteate; Hypotaurine; Sulfoacetaldehyde; 3-Sulfino-L-alanine; Cysteamine; Taurocyamine; N-Phosphotaurocyamine; Taurocholate; 2-Hydroxyethanesulfonate; 5-L-Glutamyl-taurine; Aminoacetaldehyde; Sulfoacetate; Sulfoacetyl-CoA

## Related pathways
  Cysteine and methionine metabolism; Cyanoamino acid metabolism; Glutathione metabolism; Pyruvate metabolism; Sulfur metabolism
